One subsystem of KBase model GCF_001269425.1, a genome-scale metabolic model of Candidatus Palibaumannia cicadellinicola: 8 reactions and 8 genes.
The model file names no subsystems; reactions are grouped by the subsystem or pathway that their identifiers have in BiGG, VMH, KEGG or MetaCyc, so a group may be only a fragment of its pathway.

1. sedoheptulose-7-phosphate:D-glyceraldehyde-3-phosphate glyceronetransferase, EC 2.2.1.2
   Glyceraldehyde3-phosphate + Sedoheptulose7-phosphate ⇌ D-fructose-6-phosphate + D-Erythrose4-phosphate  (cytosol)
   Genes: AB162_RS00290

2. Sedoheptulose-7-phosphate:D-glyceraldehyde-3-phosphate glycolaldehyde transferase, EC 2.2.1.1
   Glyceraldehyde3-phosphate + Sedoheptulose7-phosphate ⇌ ribose-5-phosphate + D-Xylulose5-phosphate  (cytosol)
   Genes: AB162_RS00285

3. D-ribose-5-phosphate aldose-ketose-isomerase, EC 5.3.1.6
   ribose-5-phosphate ⇌ D-Ribulose5-phosphate  (cytosol)
   Genes: AB162_RS02860

4. D-Ribulose-5-phosphate 3-epimerase, EC 5.1.3.1
   D-Ribulose5-phosphate ⇌ D-Xylulose5-phosphate  (cytosol)
   Genes: AB162_RS00105

5. ATP:D-ribose-5-phosphate diphosphotransferase, EC 2.7.6.1
   ATP + ribose-5-phosphate ⇌ AMP + H+ + PRPP  (cytosol)
   Genes: AB162_RS01150

6. beta-D-Glucose-6-phosphate:NADP+ 1-oxoreductase, EC 1.1.1.49
   NADP + beta-D-Glucose 6-phosphate ⇌ NADPH + H+ + 6-phospho-D-glucono-1-5-lactone  (cytosol)
   Genes: AB162_RS01210

7. 6-Phospho-D-glucono-1,5-lactone lactonohydrolase, EC 3.1.1.31
   H2O + 6-phospho-D-glucono-1-5-lactone → H+ + 6-Phospho-D-gluconate  (cytosol)
   Genes: AB162_RS00975

8. 6-Phospho-D-gluconate:NADP+ 2-oxidoreductase (decarboxylating), EC 1.1.1.351, 1.1.1.44
   NADP + 6-Phospho-D-gluconate → NADPH + CO2 + D-Ribulose5-phosphate  (cytosol)
   Genes: AB162_RS01655

Subsystem: Pentose phosphate pathway